Amino acid metabolism > aspartate group amino acid biosynthesis > aspartate-derived amino acids > isoleucine > threonine reactive imine intermediate deaminase (RidA)
Glycine max, MapMan bin assignment (MapMan store resource 533)

Identifier: 4.2.2.8.1
Parent bin: Amino acid metabolism > aspartate group amino acid biosynthesis > aspartate-derived amino acids > isoleucine

Genes assigned to this bin (4):
- LOC100500302 (reactive intermediate deaminase A-like)
- LOC100527559 (RidA-like protein)
- LOC100785544 (reactive Intermediate Deaminase A, chloroplastic)
- LOC100792467 (reactive Intermediate Deaminase A, chloroplastic)
